MapMan bin: Vesicle trafficking > Coat protein II (COPII) coatomer machinery > coat protein recruiting
Species: Chondrus crispus
Database: MapMan bin assignment (Mercator4 X4, Ensembl Plants 39)
Identifier: 22.4.2
Parent bin: Vesicle trafficking > Coat protein II (COPII) coatomer machinery
Child terms with annotated genes: Vesicle trafficking > Coat protein II (COPII) coatomer machinery > coat protein recruiting > Sar1-type GTPase (1)

Vesicle trafficking > Coat protein II (COPII) coatomer machinery > coat protein recruiting > Sar1-type GTPase (1):
- CHC_T00009285001 (small GTP-binding protein Sar1)
